Polypeptide chain elongation in Corynebacterium frankenforstense DSM 45800

Class: Protein biosynthesis. Proteins placed by automatic annotation (unreviewed entries).

Other members. Genes: efp (CFRA_05320, A0A1L7CSB3)
